L-lysine degradation via saccharopine pathway in Algoriphagus boseongensis

Class: Amino-acid degradation. Proteins placed by automatic annotation (unreviewed entries).

Sub-pathway: glutaryl-CoA from L-lysine
Step 6 of 6: dihydrolipoyllysine-residue succinyltransferase (EC 2.3.1.61). Genes: DFQ04_2163 (A0A4R6T648)
  N(6)-[(R)-dihydrolipoyl]-L-lysyl-[protein] + succinyl-CoA = N(6)-[(R)-S(8)-succinyldihydrolipoyl]-L-lysyl-[protein] + CoA [RHEA:15213]
